A KEGG organism pathway
Organism: Actinokineospora sp. UTMC 2448 (Prokaryotes > Bacteria > Actinomycetota > Actinokineospora)
The steps and any description are KEGG's general ones. This genome's genes are matched to them by orthology.

[Interactions and regulation (reference wiring, genes placed by orthology)]
  Actkin_05121 [MMAB] activates Cob(II)alamin by binding.
  Cobamide coenzyme activates mutB/mutA.
  Cobamide coenzyme binds Actkin_05079 [MMAA]/Actkin_05568 [MMAA].
  Actkin_05079 [MMAA]/Actkin_05568 [MMAA] binds mutB/mutA.

[Genes]
  Actkin_05121: Cob(I)yrinic acid a,c-diamide adenosyltransferase [K00798; EC 2.5.1.17]
  Actkin_05079: putative GTPase [K07588; EC 3.6.5.-]
  Actkin_05568: putative GTPase [K07588; EC 3.6.5.-]
  mutB (Actkin_05569): Methylmalonyl-CoA mutase large subunit [K01847; EC 5.4.99.2]
  mutA (Actkin_05570): Methylmalonyl-CoA mutase small subunit [K01847; EC 5.4.99.2]
  metH (Actkin_01279): Methionine synthase [K00548; EC 2.1.1.13]

Name of this pathway: Cobalamin transport and metabolism - Actinokineospora sp. UTMC 2448
KEGG pathway actu04980
Class: Organismal Systems > Digestive system
